RNA biosynthesis > transcriptional regulation > Homeobox  transcription factor superfamily > transcription factor (PINTOX)
Capsicum annuum, MapMan bin assignment (PLAZA 5.0)

Identifier: 15.5.3.10
Parent bin: RNA biosynthesis > transcriptional regulation > Homeobox  transcription factor superfamily

Genes assigned to this bin (1):
- CAN.G6.23
